AMP biosynthesis via de novo pathway in Vreelandella hamiltonii

Class: Purine metabolism. Proteins placed by automatic annotation (unreviewed entries).

Sub-pathway: AMP from IMP
Step 1 of 2: adenylosuccinate synthase (EC 6.3.4.4). Genes: purA (GCM10007157_08170, A0A8H9I350)
  IMP + L-aspartate + GTP = N(6)-(1,2-dicarboxyethyl)-AMP + GDP + phosphate + 2 H(+) [RHEA:15753]
Step 2 of 2: adenylosuccinate lyase (EC 4.3.2.2). Genes: purB (GCM10007157_23390, A0A8H9LXU5)
  (2S)-2-[5-amino-1-(5-phospho-beta-D-ribosyl)imidazole-4-carboxamido]succinate = 5-amino-1-(5-phospho-beta-D-ribosyl)imidazole-4-carboxamide + fumarate [RHEA:23920]
  N(6)-(1,2-dicarboxyethyl)-AMP = fumarate + AMP [RHEA:16853]
